Threonine biosynthesis in Tropicibacter oceani YMD87

Genome GCF_029958925.1 (Alphaproteobacteria); 2 of 3 orthologous groups present.

- SrkA, Homoserine kinase (COG2334; EC 2.7.1.39): QF118_RS19525 (WP_282302621.1, 323 aa)
  L-homoserine + ATP = O-phospho-L-homoserine + ADP + H(+)
- ThrC, Threonine synthase (COG0498; EC 4.2.3.1): QF118_RS16460 (WP_282300132.1, 462 aa)
  O-phospho-L-homoserine + H2O = L-threonine + phosphate
Not found in this genome: ThrB (COG0083)
